Organism: Panthera leo. Proteins placed by automatic annotation (unreviewed entries).

Sub-pathway: D-glyceraldehyde 3-phosphate and glycerone phosphate from D-glucose
Step 1 of 4: hexokinase (EC 2.7.1.1); glucokinase (EC 2.7.1.2). Genes: GCK (A0A8C8WS61)
  D-glucose + ATP = D-glucose 6-phosphate + ADP + H(+) [RHEA:17825]
  a D-hexose + ATP = a D-hexose 6-phosphate + ADP + H(+) [RHEA:22740]
Step 1 of 4: hexokinase (EC 2.7.1.1); glucokinase (EC 2.7.1.2). Genes: HK1 (A0A8C8XRS2), ENSPLOG00000016321.1 (A0A8C8XSX9), HKDC1 (A0A8C8XU72), HK2 (A0A8C9CZI9)
  D-glucose + ATP = D-glucose 6-phosphate + ADP + H(+) [RHEA:17825]
  a D-hexose + ATP = a D-hexose 6-phosphate + ADP + H(+) [RHEA:22740]
  D-fructose + ATP = D-fructose 6-phosphate + ADP + H(+) [RHEA:16125]
Step 2 of 4: glucose-6-phosphate isomerase (EC 5.3.1.9). Genes: GPI (A0A8C8X6U2)
  alpha-D-glucose 6-phosphate = beta-D-fructose 6-phosphate [RHEA:11816]
Step 3 of 4: 6-phosphofructokinase (EC 2.7.1.11). Genes: ENSPLOG00000008134.1 (A0A8C8WY76), ENSPLOG00000008489.1 (A0A8C8WZG0), PFKL (A0A8C8Y355)
  beta-D-fructose 6-phosphate + ATP = beta-D-fructose 1,6-bisphosphate + ADP + H(+) [RHEA:16109]
Step 4 of 4: fructose-bisphosphate aldolase (EC 4.1.2.13). Genes: ALDOC (A0A8C8X8A9)
  beta-D-fructose 1,6-bisphosphate = D-glyceraldehyde 3-phosphate + dihydroxyacetone phosphate [RHEA:14729]
Step 4 of 4: fructose-bisphosphate aldolase (EC 4.1.2.13). Genes: ENSPLOG00000007491.1 (A0A8C8WWW1), ALDOA (A0A8C9D849)
  beta-D-fructose 1,6-bisphosphate = D-glyceraldehyde 3-phosphate + dihydroxyacetone phosphate [RHEA:14729]
  beta-D-fructose 1-phosphate = D-glyceraldehyde + dihydroxyacetone phosphate [RHEA:30851]

Sub-pathway: D-glyceraldehyde 3-phosphate from glycerone phosphate
Step 1 of 1: triose-phosphate isomerase (EC 5.3.1.1); methylglyoxal synthase (EC 4.2.3.3). Genes: TPI1 (A0A8C8WIE5)
  D-glyceraldehyde 3-phosphate = dihydroxyacetone phosphate [RHEA:18585]
  dihydroxyacetone phosphate = methylglyoxal + phosphate [RHEA:17937]

Sub-pathway: pyruvate from D-glyceraldehyde 3-phosphate
Step 1 of 5: glyceraldehyde-3-phosphate dehydrogenase (phosphorylating) (EC 1.2.1.12); glyceraldehyde-3-phosphate dehydrogenase (NAD(P)(+)) (phosphorylating) (EC 1.2.1.59). Genes: ENSPLOG00000017006.1 (A0A8C8XXK0)
  D-glyceraldehyde 3-phosphate + phosphate + NAD(+) = (2R)-3-phospho-glyceroyl phosphate + NADH + H(+) [RHEA:10300]
Step 1 of 5: glyceraldehyde-3-phosphate dehydrogenase (phosphorylating) (EC 1.2.1.12); glyceraldehyde-3-phosphate dehydrogenase (NAD(P)(+)) (phosphorylating) (EC 1.2.1.59). Genes: ENSPLOG00000006213.1 (A0A8C8WS88), GAPDH (A0A8C9CXB9)
  D-glyceraldehyde 3-phosphate + phosphate + NAD(+) = (2R)-3-phospho-glyceroyl phosphate + NADH + H(+) [RHEA:10300]
  S-nitroso-L-cysteinyl-[GAPDH] + L-cysteinyl-[protein] = L-cysteinyl-[GAPDH] + S-nitroso-L-cysteinyl-[protein] [RHEA:66684]
Step 2 of 5: phosphoglycerate kinase (EC 2.7.2.3). Genes: ENSPLOG00000002586.1 (A0A8C8WGQ8)
  (2R)-3-phosphoglycerate + ATP = (2R)-3-phospho-glyceroyl phosphate + ADP [RHEA:14801]
Step 2 of 5: phosphoglycerate kinase (EC 2.7.2.3); non-specific serine/threonine protein kinase (EC 2.7.11.1). Genes: ENSPLOG00000005202.1 (A0A8C8WPN8), ENSPLOG00000017801.1 (A0A8C8XUI2)
  (2R)-3-phosphoglycerate + ATP = (2R)-3-phospho-glyceroyl phosphate + ADP [RHEA:14801]
  L-seryl-[protein] + ATP = O-phospho-L-seryl-[protein] + ADP + H(+) [RHEA:17989]
Step 4 of 5: phosphopyruvate hydratase (EC 4.2.1.11). Genes: ENO1 (A0A8C8XB80), ENO3 (A0A8C8XLX2), ENSPLOG00000022301.1 (A0A8C9DCF7)
  (2R)-2-phosphoglycerate = phosphoenolpyruvate + H2O [RHEA:10164]
Step 5 of 5: pyruvate kinase (EC 2.7.1.40). Genes: PKM (A0A8C8WL46), PKLR (A0A8C8X131)
  pyruvate + ATP = phosphoenolpyruvate + ADP + H(+) [RHEA:18157]

Not placed at a step:
Other members. Genes: ENO2 (A0A8C8WI82)

Pathway: glycolysis (carbohydrate degradation) in Panthera leo.
